# Mycolic acid biosynthesis - Mycolicibacterium psychrotolerans
KEGG pathway mpsc00074
Organism: Mycolicibacterium psychrotolerans (Prokaryotes > Bacteria > Actinomycetota > Mycolicibacterium)
Genes are placed on KEGG's reference pathway by orthology. The organism may not use every step.
Class: Metabolism > Lipid metabolism

Mycolic acid biosynthesis, meromycolic acid + alpha-carboxyacyl-CoA + trehalose => TMM => TDM/mAGP/GMM (module M00887, complete in this genome):
Step 1: Very-long-chain acyl-CoA => Very-long-chain alpha-carboxyacyl-CoA. ATP + Very-long-chain acyl-CoA + HCO3- <=> ADP + Orthophosphate + Very-long-chain alpha-carboxyacyl-CoA (R13256, EC 6.4.1.-). Catalysed by acetyl-CoA/propionyl-CoA/long-chain acyl-CoA carboxylase, biotin carboxylase, biotin carboxyl carrier protein: MPSYJ_50550; long-chain acyl-CoA carboxylase carboxyl transferase subunit: MPSYJ_12400; propionyl-CoA/long-chain acyl-CoA carboxylase carboxyl transferase subunit: MPSYJ_50160; acyl-CoA carboxylase epsilon subunit: MPSYJ_50170.
Step 2: New starting compound: Meromycolic acid => Meromycoloyl-[acp Pks13]. ATP + Meromycolic acid + Acyl-carrier protein <=> AMP + Diphosphate + Meromycoloyl-[acp Pks13] (R13274, EC 6.2.1.-). Catalysed by fatty acyl-AMP ligase FadD32: MPSYJ_12380.
Step 3: Meromycoloyl-[acp Pks13] + Very-long-chain alpha-carboxyacyl-CoA + alpha,alpha-Trehalose => Trehalose mycolic-beta-ketoester. Meromycoloyl-[acp] + Very-long-chain alpha-carboxyacyl-CoA + alpha,alpha-Trehalose <=> Trehalose mycolic-beta-ketoester + CoA + CO2 + Acyl-carrier protein (R13275). Catalysed by polyketide synthase 13: MPSYJ_12390.
Step 4: Trehalose mycolic-beta-ketoester => Trehalose monomycolate. Trehalose monomycolate + NADP+ <=> Trehalose mycolic-beta-ketoester + NADPH + H+ (R13276). Catalysed by mycolic acid reductase: MPSYJ_27120.
Step 5: Trehalose monomycolate => Trehalose dimycolate. 2 Trehalose monomycolate <=> alpha,alpha-Trehalose + Trehalose dimycolate (R13277, EC 2.3.1.122). Catalysed by diacylglycerol O-acyltransferase / trehalose O-mycolyltransferase / mycolyltransferase Ag85: MPSYJ_54820, fbpB_1 (MPSYJ_12340), fbpC (MPSYJ_34750), MPSYJ_35870, fbpB_2 (MPSYJ_47400).
Step 6: From the product of step 4: Trehalose monomycolate => mAGP. Trehalose monomycolate + AGP <=> alpha,alpha-Trehalose + mAGP (R13278, EC 2.3.1.-). Catalysed by diacylglycerol O-acyltransferase / trehalose O-mycolyltransferase / mycolyltransferase Ag85: MPSYJ_54820, fbpB_1, fbpC, MPSYJ_35870, fbpB_2.
Step 7: From the product of step 4: Trehalose monomycolate + D-Glucose => Glucose monomycolate. Trehalose monomycolate + D-Glucose <=> alpha,alpha-Trehalose + Glucose monomycolate (R13280, EC 2.3.1.-). Catalysed by diacylglycerol O-acyltransferase / trehalose O-mycolyltransferase / mycolyltransferase Ag85: MPSYJ_54820, fbpB_1, fbpC, MPSYJ_35870, fbpB_2.

Meromycolic acid biosynthesis, initiation and elongation FAS II (KasA and KasB) (module M00886, partly present):
Step 1: Acetyl-CoA => Malonyl-CoA. ATP + Acetyl-CoA + HCO3- <=> ADP + Orthophosphate + Malonyl-CoA (R00742, EC 6.4.1.2). Catalysed by acetyl-CoA/propionyl-CoA/long-chain acyl-CoA carboxylase, biotin carboxylase, biotin carboxyl carrier protein: MPSYJ_50550; acetyl-CoA/propionyl-CoA carboxylase carboxyl transferase subunit: MPSYJ_30170.
Step 2: Malonyl-CoA + Acyl-carrier protein => Malonyl-[acyl-carrier protein]. Malonyl-CoA + Acyl-carrier protein <=> CoA + Malonyl-[acyl-carrier protein] (R01626, EC 2.3.1.39, 2.3.1.-). Catalysed by [acyl-carrier-protein] S-malonyltransferase: MPSYJ_54240, MPSYJ_30210; fatty acid synthase, bacteria type: MPSYJ_26890.
Step 3: Long-chain acyl-CoA + Malonyl-[acyl-carrier protein] => Long-chain 3-oxoacyl-[acyl-carrier protein]. Reaction R13257. No gene is listed for this step.
Step 4: From the product of step 2: Long-chain acyl-[acyl-carrier protein] + Malonyl-[acyl-carrier protein] => Long-chain 3-oxoacyl-[acyl-carrier protein]. Long-chain acyl-[acyl-carrier protein] + Malonyl-[acyl-carrier protein] <=> Long-chain 3-oxoacyl-[acyl-carrier protein] + CO2 + Acyl-carrier protein (R13258, EC 2.3.1.293). Catalysed by meromycolic acid 3-oxoacyl-[acyl-carrier protein] synthase I: MPSYJ_10760, MPSYJ_30190.
Step 5: Long-chain 3-oxoacyl-[acyl-carrier protein] => Long-chain (3R)-3-hydroxyacyl-[acyl-carrier protein]. Long-chain (3R)-3-hydroxyacyl-[acyl-carrier protein] + NADP+ <=> Long-chain 3-oxoacyl-[acyl-carrier protein] + NADPH + H+ (R13259, EC 1.1.1.-). Catalysed by meromycolic acid 3-oxoacyl-[acyl-carrier protein] reductase: fabG_3 (MPSYJ_39380).
Step 6: Long-chain (3R)-3-hydroxyacyl-[acyl-carrier protein] => Long-chain trans-2-enoyl-[acyl-carrier protein]. Long-chain (3R)-3-hydroxyacyl-[acyl-carrier protein] <=> Long-chain trans-2-enoyl-[acyl-carrier protein] + H2O (R13260, EC 4.2.1.-). Catalysed by meromycolic acid (3R)-3-hydroxyacyl-[acyl-carrier protein] dehydratase HadA: MPSYJ_54470; meromycolic acid (3R)-3-hydroxyacyl-[acyl-carrier protein] dehydratase HadB: MPSYJ_54460; meromycolic acid (3R)-3-hydroxyacyl-[acyl-carrier protein] dehydratase HadAB: MPSYJ_10020.
Step 7: Long-chain trans-2-enoyl-[acyl-carrier protein] => Long-chain acyl-[acyl-carrier protein]. Long-chain acyl-[acyl-carrier protein] + NAD+ <=> Long-chain trans-2-enoyl-[acyl-carrier protein] + NADH + H+ (R13261, EC 1.3.1.118). Catalysed by meromycolic acid enoyl-[acyl-carrier protein] reductase: inhA (MPSYJ_39370).
Step 8: From the product of step 2: Very-long-chain acyl-[acyl-carrier protein] + Malonyl-[acyl-carrier protein] => Very-long-chain 3-oxoacyl-[acyl-carrier protein]. Very-long-chain acyl-[acyl-carrier protein] + Malonyl-[acyl-carrier protein] <=> Very-long-chain 3-oxoacyl-[acyl-carrier protein] + CO2 + Acyl-carrier protein (R13262, EC 2.3.1.293). Catalysed by meromycolic acid 3-oxoacyl-[acyl-carrier protein] synthase I: MPSYJ_10760, MPSYJ_30190.
Step 9: Very-long-chain 3-oxoacyl-[acyl-carrier protein] => Very-long-chain (3R)-3-hydroxyacyl-[acyl-carrier protein]. Very-long-chain (3R)-3-hydroxyacyl-[acyl-carrier protein] + NADP+ <=> Very-long-chain 3-oxoacyl-[acyl-carrier protein] + NADPH + H+ (R13263, EC 1.1.1.-). Catalysed by meromycolic acid 3-oxoacyl-[acyl-carrier protein] reductase: fabG_3.
Step 10: Very-long-chain (3R)-3-hydroxyacyl-[acyl-carrier protein] => Very-long-chain trans-2-enoyl-[acyl-carrier protein]. Very-long-chain (3R)-3-hydroxyacyl-[acyl-carrier protein] <=> Very-long-chain trans-2-enoyl-[acyl-carrier protein] + H2O (R13264, EC 4.2.1.-). Catalysed by meromycolic acid (3R)-3-hydroxyacyl-[acyl-carrier protein] dehydratase HadA: MPSYJ_54470; meromycolic acid (3R)-3-hydroxyacyl-[acyl-carrier protein] dehydratase HadB: MPSYJ_54460; meromycolic acid (3R)-3-hydroxyacyl-[acyl-carrier protein] dehydratase HadAB: MPSYJ_10020.
Step 11: Very-long-chain trans-2-enoyl-[acyl-carrier protein] => Very-long-chain acyl-[acyl-carrier protein]. Very-long-chain acyl-[acyl-carrier protein] + NAD+ <=> Very-long-chain trans-2-enoyl-[acyl-carrier protein] + NADH + H+ (R13265, EC 1.3.1.118). Catalysed by meromycolic acid enoyl-[acyl-carrier protein] reductase: inhA.
Step 12: From the product of step 2: Ultra-long-chain mono-unsaturated acyl-[acyl-carrier protein] + Malonyl-[acyl-carrier protein] => Ultra-long-chain mono-unsaturated 3-oxo-fatty acyl-[acyl-carrier protein]. Ultra-long-chain mono-unsaturated acyl-[acyl-carrier protein] + Malonyl-[acyl-carrier protein] <=> Ultra-long-chain mono-unsaturated 3-oxo-fatty acyl-[acyl-carrier protein] + CO2 + Acyl-carrier protein (R13266, EC 2.3.1.293). Catalysed by meromycolic acid 3-oxoacyl-[acyl-carrier protein] synthase I: MPSYJ_10760, MPSYJ_30190.
Step 13: Ultra-long-chain mono-unsaturated 3-oxo-fatty acyl-[acyl-carrier protein] => Ultra-long-chain mono-unsaturated (3R)-3-hydroxyacyl-[acyl-carrier protein]. Ultra-long-chain mono-unsaturated (3R)-3-hydroxyacyl-[acyl-carrier protein] + NADP+ <=> Ultra-long-chain mono-unsaturated 3-oxo-fatty acyl-[acyl-carrier protein] + NADPH + H+ (R13267, EC 1.1.1.-). Catalysed by meromycolic acid 3-oxoacyl-[acyl-carrier protein] reductase: fabG_3.
Step 14: Ultra-long-chain mono-unsaturated (3R)-3-hydroxyacyl-[acyl-carrier protein] => Ultra-long-chain mono-unsaturated trans-2-enoyl-[acyl-carrier protein]. Ultra-long-chain mono-unsaturated (3R)-3-hydroxyacyl-[acyl-carrier protein] <=> Ultra-long-chain mono-unsaturated trans-2-enoyl-[acyl-carrier protein] + H2O (R13268, EC 4.2.1.-). Catalysed by meromycolic acid (3R)-3-hydroxyacyl-[acyl-carrier protein] dehydratase HadA: MPSYJ_54470; meromycolic acid (3R)-3-hydroxyacyl-[acyl-carrier protein] dehydratase HadB: MPSYJ_54460; meromycolic acid (3R)-3-hydroxyacyl-[acyl-carrier protein] dehydratase HadAB: MPSYJ_10020.
Step 15: Ultra-long-chain mono-unsaturated trans-2-enoyl-[acyl-carrier protein] => Ultra-long-chain mono-unsaturated acyl-[acyl-carrier protein]. Ultra-long-chain mono-unsaturated acyl-[acyl-carrier protein] + NAD+ <=> Ultra-long-chain mono-unsaturated trans-2-enoyl-[acyl-carrier protein] + NADH + H+ (R13269, EC 1.3.1.118). Catalysed by meromycolic acid enoyl-[acyl-carrier protein] reductase: inhA.
Step 16: From the product of step 2: Ultra-long-chain di-unsaturated acyl-[acyl-carrier protein] + Malonyl-[acyl-carrier protein] => Ultra-long-chain di-unsaturated 3-oxo-fatty acyl-[acyl-carrier protein]. Ultra-long-chain di-unsaturated acyl-[acyl-carrier protein] + Malonyl-[acyl-carrier protein] <=> Ultra-long-chain di-unsaturated 3-oxo-fatty acyl-[acyl-carrier protein] + CO2 + Acyl-carrier protein (R13270, EC 2.3.1.294). Catalysed by meromycolic acid 3-oxoacyl-[acyl-carrier protein] synthase II: MPSYJ_30180.
Step 17: Ultra-long-chain di-unsaturated 3-oxo-fatty acyl-[acyl-carrier protein] => Ultra-long-chain di-unsaturated (3R)-3-hydroxyacyl-[acyl-carrier protein]. Ultra-long-chain di-unsaturated (3R)-3-hydroxyacyl-[acyl-carrier protein] + NADP+ <=> Ultra-long-chain di-unsaturated 3-oxo-fatty acyl-[acyl-carrier protein] + NADPH + H+ (R13271, EC 1.1.1.-). Catalysed by meromycolic acid 3-oxoacyl-[acyl-carrier protein] reductase: fabG_3.
Step 18: Ultra-long-chain di-unsaturated (3R)-3-hydroxyacyl-[acyl-carrier protein] => Ultra-long-chain di-unsaturated trans-2-enoyl-[acyl-carrier protein]. Ultra-long-chain di-unsaturated (3R)-3-hydroxyacyl-[acyl-carrier protein] <=> Ultra-long-chain di-unsaturated trans-2-enoyl-[acyl-carrier protein] + H2O (R13272, EC 4.2.1.-). Catalysed by meromycolic acid (3R)-3-hydroxyacyl-[acyl-carrier protein] dehydratase HadB: MPSYJ_54460; meromycolic acid (3R)-3-hydroxyacyl-[acyl-carrier protein] dehydratase HadC: MPSYJ_54450; meromycolic acid (3R)-3-hydroxyacyl-[acyl-carrier protein] dehydratase HadD: MPSYJ_02400.
Step 19: Ultra-long-chain di-unsaturated trans-2-enoyl-[acyl-carrier protein] => Ultra-long-chain di-unsaturated acyl-[acyl-carrier protein]. Ultra-long-chain di-unsaturated acyl-[acyl-carrier protein] + NAD+ <=> Ultra-long-chain di-unsaturated trans-2-enoyl-[acyl-carrier protein] + NADH + H+ (R13273, EC 1.3.1.118). Catalysed by meromycolic acid enoyl-[acyl-carrier protein] reductase: inhA.

Further reactions:
  Trehalose dimycolate => Mycolic acid. Trehalose dimycolate + H2O <=> Mycolic acid + Trehalose monomycolate (R13279). Catalysed by trehalose dimycolate hydrolase: MPSYJ_52820.
  Apo-[acyl-carrier protein] => Acyl-carrier protein. CoA + Apo-[acyl-carrier protein] <=> Adenosine 3',5'-bisphosphate + Acyl-carrier protein (R01625, EC 2.7.8.7). Catalysed by holo-[acyl-carrier protein] synthase: acpS (MPSYJ_26900); enterobactin synthetase component D / holo-[acyl-carrier protein] synthase: MPSYJ_43500.

Other genes on the map:
  MPSYJ_18890: hypothetical protein [K02078]
  MPSYJ_30200: hypothetical protein [K02078]
  MPSYJ_53070: hypothetical protein [K02078]
  MPSYJ_17820: acyl-ACP desaturase [K03921; EC 1.14.19.2, 1.14.19.11, 1.14.19.26]
  MPSYJ_21990: acyl-ACP desaturase [K03922; EC 1.14.19.2, 1.14.19.-]
  mmaA4 (MPSYJ_54400): hydroxymycolate synthase MmaA4 [K26592]
  MPSYJ_54390: cyclopropane-fatty-acyl-phospholipid synthase [K26595]

Modules complete in this genome:
  Mycolic acid biosynthesis, meromycolic acid + alpha-carboxyacyl-CoA + trehalose => TMM => TDM/mAGP/GMM (M00887)
